Isoprenoid biosynthesis in Neorickettsia sennetsu Miyayama

Genome GCF_000013165.1 (Alphaproteobacteria); 9 of 18 orthologous groups present.

- GpsA, Glycerol-3-phosphate dehydrogenase (COG0240; EC 1.1.1.94): NSE_RS00910 (WP_011451628.1, 334 aa)
- GldA, Glycerol dehydrogenase (COG0371; EC 1.1.1.6): NSE_RS03830 (WP_157858692.1, 376 aa)
- Dxr, 1-deoxy-D-xylulose 5-phosphate reductoisomerase (COG0743; EC 1.1.1.267): NSE_RS01790 (WP_011451834.1, 389 aa)
- IspA, Geranylgeranyl pyrophosphate synthase (COG0142; EC 2.5.1.10): NSE_RS00950 (WP_011451638.1, 321 aa), NSE_RS02815 (WP_011452077.1, 256 aa)
- IspD, 2-C-methyl-D-erythritol 4-phosphate cytidylyltransferase (COG1211; EC 2.7.7.60): NSE_RS00695 (WP_011451579.1, 232 aa)
- IspE, 4-diphosphocytidyl-2-C-methyl-D-erythritol 2-phosphate synthase (COG1947; EC 2.7.1.148): NSE_RS02925 (WP_011452102.1, 279 aa)
- IspF, 2-C-methyl-D-erythritol 2,4-cyclodiphosphate synthase (COG0245; EC 4.6.1.12): NSE_RS00525 (WP_011451540.1, 168 aa)
- IspG, 4-hydroxy-3-methylbut-2-enyl diphosphate synthase IspG/GcpE (COG0821; EC 1.17.7.1;EC 1.17.7.3): NSE_RS03245 (WP_011452180.1, 414 aa)
- IspH, 4-Hydroxy-3-methylbut-2-enyl diphosphate reductase IspH (COG0761; EC 1.17.7.4): NSE_RS01770 (WP_227028977.1, 324 aa)
Not found in this genome: GlpA (COG0578), DAK1 (COG2376), PksG (COG3425), HMG1 (COG1257), ERG12 (COG1577), ERG8 (COG3890), MVD1 (COG3407), Idi (COG1443), LldD (COG1304)
